Organism: Solanum lycopersicum

Receptors in cell-cell communication lists:
- K4D6P9: listed by PlantPhoneDB; from orthologs

Ligand: K4BUK1